EMBL GEMs Salegentibacter flavus DSM 17794: genome-scale metabolic model of Salegentibacter flavus DSM 17794
Built automatically with CarveMe from the RefSeq genome (Machado et al. 2018, PMID 30192979).

The model has 1531 reactions, 1104 metabolites and 648 genes. Metabolites by compartment: cytosol 792, periplasm 161, extracellular space 151.
The model file names no subsystems; reactions are grouped by the subsystem or pathway that their identifiers have in BiGG, VMH, KEGG or MetaCyc, so a group may be only a fragment of its pathway.

Subsystems (reactions, genes):
- Exchange and demand reactions: 149, 0
- Cell Envelope Biosynthesis: 113, 38
- Cofactor and Prosthetic Group Biosynthesis: 104, 94
- Glycerophospholipid metabolism: 90, 11
- Nucleotide Salvage Pathway: 89, 38
- Alternate Carbon Metabolism: 73, 58
- Transport, Inner Membrane: 67, 21
- Transport, Outer Membrane Porin: 64, 4
- Transport: 56, 30
- Lipopolysaccharide Biosynthesis / Recycling: 53, 22
- Membrane Lipid Metabolism: 44, 22
- Inorganic Ion Transport and Metabolism: 38, 23
- Transport, extracellular: 35, 26
- Murein Recycling: 30, 19
- Glycolysis / Gluconeogenesis: 26, 41
- Arginine and proline metabolism: 25, 24
- Purine and Pyrimidine Biosynthesis: 23, 22
- Tyrosine, Tryptophan, and Phenylalanine Metabolism: 22, 23
- Valine, leucine, and isoleucine metabolism: 19, 16
- Methionine Metabolism: 19, 14
- Transport, Outer Membrane: 18, 6
- Reactions with no subsystem: 17, 13
- Lysine metabolism: 16, 9
- Histidine metabolism: 14, 14
- Cysteine Metabolism: 13, 23
- Folate Metabolism: 13, 10
- Threonine and Lysine Metabolism: 13, 13
- Amino acids and related molecules: 13, 8
- Citric Acid Cycle: 11, 15
- Pentose phosphate pathway: 11, 11
- Murein Biosynthesis: 11, 6
- Carbohydrates and related molecules: 8, 3
- Glycine and Serine Metabolism: 8, 10
- Lipids: 7, 7
- Vitamins and Cofactor Biosynthesis: 7, 5
- Alanine and Aspartate Metabolism: 7, 10
- Tyrosine metabolism: 6, 4
- Pyruvate metabolism: 6, 6
- Oxidative Phosphorylation: 6, 11
- Mannan Metabolism: 6, 2
- Glutamate metabolism: 6, 8
- NAD Metabolism: 6, 6
- 4 hydroxyphenylacetate catabolism: 5, 3
- Amino Acid Metabolism: 5, 3
- Valine, leucine and isoleucine degradation: 5, 2
- Glucan Metabolism: 5, 3
- Anaplerotic Reactions: 5, 8
- Lysine biosynthesis: 4, 3
- Nucleotide Metabolism: 4, 4
- TCA cycle: 4, 5
- Pyrimidine metabolism: 4, 3
- Fatty Acid Metabolism: 4, 0
- Central Metabolism: 4, 8
- Xylan Metabolism: 4, 1
- Nitrogen metabolism: 4, 2
- Galactose metabolism: 3, 2
- Fatty Acid Degradation: 3, 4
- Riboflavin metabolism: 3, 3
- Nucleotides and nucleic acids: 3, 3
- Methylglyoxal Metabolism: 3, 4
- Starch and sucrose metabolism: 3, 3
- Membrane bioenergetics: 3, 1
- Sterol Biosynthesis: 3, 1
- Fatty acid activation: 3, 2
- Glycine, serine, alanine, and threonine metabolism: 3, 2
- Fatty acid synthesis: 3, 2
- Aromatic Acid Breakdown: 2, 0
- Propanoate metabolism: 2, 3
- Nucleotides: 2, 3
- Glycerolipid metabolism: 2, 4
- Redox Metabolism: 2, 2
- Tryptophan metabolism: 2, 2
- Sulfur metabolism: 2, 1
- Cellulose Metabolism: 2, 1
- Purine metabolism: 2, 2
- Other Amino Acid Metabolism: 2, 2
- Folate biosynthesis: 2, 2
- Fructose and mannose metabolism: 2, 2
- Phosphate and sulfur: 2, 0
- Respiratory chain: 2, 3
- Glyoxylate and dicarboxylate metabolism: 2, 3
- Glyoxylate Metabolism: 2, 1
- Laminarine Metabolism: 2, 2
- Biomass and maintenance functions: 2, 3
- Gluconeogenesis: 2, 4
- Respiration: 2, 1
- Pentose and glucuronate interconversions: 2, 1
- Aromatic Compound degradation: 2, 1
- Ubiquinone and other terpenoid-quinone biosynthesis: 1, 1
- Urea cycle and metabolism of amino groups: 1, 1
- Coenzymes and prosthetic groups: 1, 1
- IMP Biosynthesis: 1, 2
- Stickland Reaction: 1, 1
- Starch metabolism: 1, 1
- Phenylalanine, tyrosine and tryptophan biosynthesis: 1, 2
- UTP/CTP de novo Synthesis: 1, 1
- Energy Metabolism: 1, 0
- Glycine, serine and threonine metabolism: 1, 0
- One carbon pool by folate: 1, 2
- Membrane Metabolism: 1, 0
- Putative Transporters: 1, 0
- Glycogen Metabolism: 1, 1
- Calvin cycle/Pentose phosphate pathway: 1, 0
- Butanoate metabolism: 1, 2
- Terpenoid backbone biosynthesis: 1, 1
- Fatty acid elongation: 1, 2
- Channel-type facilitator: 1, 6
- 1 2 Propanediol Catabolism: 1, 0
- Nicotinate and nicotinamide metabolism: 1, 1
- Other: 1, 0
- Nitrite metabolism: 1, 1
- Glutathione metabolism: 1, 0
- Vitamin B6 metabolism: 1, 2
- Pyridoxine Metabolism: 1, 1
- Raffinose Metabolism: 1, 1
- Alternate Carbon source: 1, 1
- SUCC transport: 1, 1
- SUC transport: 1, 0
- Sulfur Cysteine and methionine metabolism: 1, 0
- Lipopolysaccharide biosynthesis: 1, 1
- Cofactor and Prosthetic Group Metabolism: 1, 2
- Aminosugar metabolism: 1, 1
- UREA CYCLE: 1, 0

Biomass reaction Biomass reaction: 0.000215957 10-Formyltetrahydrofolate + 0.497466 L-Alanine + 0.000215957 S-Adenosyl-L-methionine + 0.286451 L-Arginine + 0.233442 L-Asparagine + 0.233442 L-Aspartate + 52.4155 ATP + 0.00504062 Calcium + 0.00504062 Chloride + 0.000557809 Coenzyme A + 9.68419e-05 Co2+ + 0.129292 CTP + 0.000686609 Cu2+ + 0.0886878 L-Cysteine + 0.0253397 DATP + 0.0261638 DCTP + 0.0261638 DGTP + 0.0253397 DTTP + 0.000215957 Flavin adenine dinucleotide oxidized + 0.00650293 Fe2+ + 0.00756142 Fe3+ + 0.254849 L-Glutamine + 0.254849 L-Glutamate + 0.59329 Glycine + 0.208303 GTP + 47.0666 H2O + 0.0917461 L-Histidine + 0.281354 L-Isoleucine + 0.189029 Potassium + 0.436303 L-Leucine + 0.332324 L-Lysine + 0.148832 L-Methionine + 0.00840103 Magnesium + 0.000215957 5,10-Methylenetetrahydrofolate + 0.000669178 Mn2+ + 9.68419e-05 Menaquinol 8 + 0.00177318 Nicotinamide adenine dinucleotide + 0.000432883 Nicotinamide adenine dinucleotide phosphate + 0.179414 L-Phenylalanine + 0.214074 L-Proline + 0.000215957 Pyridoxal 5'-phosphate + 0.000215957 Riboflavin + 0.208977 L-Serine + 0.004201 Sulfate + 0.000215957 5,6,7,8-Tetrahydrofolate + 0.000215957 Thiamine diphosphate + 0.245675 L-Threonine + 0.0550478 L-Tryptophan + 0.133541 L-Tyrosine + 0.0968419 Undecaprenyl-diphospho-N-acetylmuramoyl-(N-acetylglucosamine)-L-ala-D-glu-meso-2,6-diaminopimeloyl-D-ala-D-ala + 0.139553 UTP + 0.409798 L-Valine + 0.000330231 Zinc => 52.2462 ADP + 52.2462 H+ + 52.242 Phosphate + 0.749462 Diphosphate